Organism: Pseudotamlana haliotis. Proteins placed by automatic annotation (unreviewed entries).

Member: D-alanine--D-alanine ligase (EC 6.3.2.4). Genes: ddl (F6U93_09565, A0A6N6MBA2)
  2 D-alanine + ATP = D-alanyl-D-alanine + ADP + phosphate + H(+) [RHEA:11224]
Member: UDP-N-acetylmuramate dehydrogenase (EC 1.3.1.98). Genes: murB (F6U93_09475, A0A6N6MB85)
  UDP-N-acetyl-alpha-D-muramate + NADP(+) = UDP-N-acetyl-3-O-(1-carboxyvinyl)-alpha-D-glucosamine + NADPH + H(+) [RHEA:12248]
Member: glutamate racemase (EC 5.1.1.3). Genes: murI (F6U93_02615, A0A6N6MJF3)
  L-glutamate = D-glutamate [RHEA:12813]
Member: UDP-N-acetylmuramoyl-L-alanine--D-glutamate ligase (EC 6.3.2.9). Genes: murD (F6U93_04190, A0A6N6MHH1)
  UDP-N-acetyl-alpha-D-muramoyl-L-alanine + D-glutamate + ATP = UDP-N-acetyl-alpha-D-muramoyl-L-alanyl-D-glutamate + ADP + phosphate + H(+) [RHEA:16429]
Member: UDP-N-acetylglucosamine 1-carboxyvinyltransferase (EC 2.5.1.7). Genes: murA (F6U93_05750, A0A6N6MEE8)
  phosphoenolpyruvate + UDP-N-acetyl-alpha-D-glucosamine = UDP-N-acetyl-3-O-(1-carboxyvinyl)-alpha-D-glucosamine + phosphate [RHEA:18681]
Member: UDP-N-acetylmuramate--L-alanine ligase (EC 6.3.2.8). Genes: murC (F6U93_04205, A0A6N6MGG0)
  UDP-N-acetyl-alpha-D-muramate + L-alanine + ATP = UDP-N-acetyl-alpha-D-muramoyl-L-alanine + ADP + phosphate + H(+) [RHEA:23372]
Member: UDP-N-acetylmuramoyl-L-alanyl-D-glutamate--2,6-diaminopimelate ligase (EC 6.3.2.13). Genes: murE (F6U93_04180, A0A6N6MIP8)
  UDP-N-acetyl-alpha-D-muramoyl-L-alanyl-D-glutamate + meso-2,6-diaminopimelate + ATP = UDP-N-acetyl-alpha-D-muramoyl-L-alanyl-gamma-D-glutamyl-meso-2,6-diaminopimelate + ADP + phosphate + H(+) [RHEA:23676]
Member: peptidoglycan glycosyltransferase (EC 2.4.99.28). Genes: mtgA (F6U93_13125, A0A6N6MD63)
  [GlcNAc-(1->4)-Mur2Ac(oyl-L-Ala-gamma-D-Glu-L-Lys-D-Ala-D-Ala)](n)-di-trans,octa-cis-undecaprenyl diphosphate + beta-D-GlcNAc-(1->4)-Mur2Ac(oyl-L-Ala-gamma-D-Glu-L-Lys-D-Ala-D-Ala)-di-trans,octa-cis-undecaprenyl diphosphate = [GlcNAc-(1->4)-Mur2Ac(oyl-L-Ala-gamma-D-Glu-L-Lys-D-Ala-D-Ala)](n+1)-di-trans,octa-cis-undecaprenyl diphosphate + di-trans,octa-cis-undecaprenyl diphosphate + H(+) [RHEA:23708]
Member: UDP-N-acetylmuramoyl-tripeptide--D-alanyl-D-alanine ligase (EC 6.3.2.10). Genes: murF (F6U93_10770, A0A6N6MDY4)
  D-alanyl-D-alanine + UDP-N-acetyl-alpha-D-muramoyl-L-alanyl-gamma-D-glutamyl-meso-2,6-diaminopimelate + ATP = UDP-N-acetyl-alpha-D-muramoyl-L-alanyl-gamma-D-glutamyl-meso-2,6-diaminopimeloyl-D-alanyl-D-alanine + ADP + phosphate + H(+) [RHEA:28374]
Member: phospho-N-acetylmuramoyl-pentapeptide-transferase (EC 2.7.8.13). Genes: mraY (F6U93_04185, A0A6N6MDX0)
  UDP-N-acetyl-alpha-D-muramoyl-L-alanyl-gamma-D-glutamyl-meso-2,6-diaminopimeloyl-D-alanyl-D-alanine + di-trans,octa-cis-undecaprenyl phosphate = di-trans,octa-cis-undecaprenyl diphospho-N-acetyl-alpha-D-muramoyl-L-alanyl-D-glutamyl-meso-2,6-diaminopimeloyl-D-alanyl-D-alanine + UMP [RHEA:28386]
Member: undecaprenyldiphospho-muramoylpentapeptide beta-N-acetylglucosaminyltransferase (EC 2.4.1.227). Genes: murG (F6U93_04200, A0A6N6MGH1)
  di-trans,octa-cis-undecaprenyl diphospho-N-acetyl-alpha-D-muramoyl-L-alanyl-D-glutamyl-meso-2,6-diaminopimeloyl-D-alanyl-D-alanine + UDP-N-acetyl-alpha-D-glucosamine = di-trans,octa-cis-undecaprenyl diphospho-[N-acetyl-alpha-D-glucosaminyl-(1->4)]-N-acetyl-alpha-D-muramoyl-L-alanyl-D-glutamyl-meso-2,6-diaminopimeloyl-D-alanyl-D-alanine + UDP + H(+) [RHEA:31227]

Pathway: peptidoglycan biosynthesis (cell wall biogenesis) in Pseudotamlana haliotis.
